Pathway: Citrate cycle (TCA cycle) - Porphyromonas somerae
KEGG pathway psoe00020
Organism: Porphyromonas somerae (Prokaryotes > Bacteria > Bacteroidota > Porphyromonas)
The steps and any description are KEGG's general ones. This genome's genes are matched to them by orthology.
Class: Metabolism > Carbohydrate metabolism

Citrate cycle, second carbon oxidation, 2-oxoglutarate => oxaloacetate (module M00011, partly present)
(1) 2-Oxoglutarate + Enzyme N6-(lipoyl)lysine => [Dihydrolipoyllysine-residue succinyltransferase] S-succinyldihydrolipoyllysine. Reaction R00621 then R03316 or R01700. No gene is listed for this step.
(2) [Dihydrolipoyllysine-residue succinyltransferase] S-succinyldihydrolipoyllysine <=> Succinyl-CoA + Enzyme N6-(dihydrolipoyl)lysine. Reaction R02570. No gene is listed for this step.
(3) Enzyme N6-(dihydrolipoyl)lysine <=> Enzyme N6-(lipoyl)lysine. Enzyme N6-(dihydrolipoyl)lysine + NAD+ <=> Enzyme N6-(lipoyl)lysine + NADH + H+ (R07618, EC 1.8.1.4). Catalysed by dihydrolipoyl dehydrogenase: CE91St14_17180.
- Alternative to steps 1-2: 2-Oxoglutarate <=> Succinyl-CoA. 2 Reduced ferredoxin + Succinyl-CoA + CO2 + 2 H+ <=> 2 Oxidized ferredoxin + 2-Oxoglutarate + CoA (R01197, EC 1.2.7.11, 1.2.7.3). Catalysed by 2-oxoglutarate/2-oxoacid ferredoxin oxidoreductase subunit alpha: CE91St14_12400, CE91St14_20140; 2-oxoglutarate/2-oxoacid ferredoxin oxidoreductase subunit beta: CE91St14_12410, CE91St14_20120; 2-oxoglutarate ferredoxin oxidoreductase subunit delta: CE91St14_20150; 2-oxoglutarate ferredoxin oxidoreductase subunit gamma: CE91St14_20110.
(4) Succinyl-CoA <=> Succinate. Reaction R00405 or R00432 or R00727 or R10343. No gene is listed for this step.
(5) Succinate <=> Fumarate. Quinone + Succinate <=> Hydroquinone + Fumarate (R02164, EC 1.3.5.1). Catalysed by succinate dehydrogenase flavoprotein subunit: CE91St14_11880; succinate dehydrogenase iron-sulfur subunit: CE91St14_11870; succinate dehydrogenase cytochrome b subunit: CE91St14_11890.
(6) Fumarate <=> (S)-Malate. (S)-Malate <=> Fumarate + H2O (R01082, EC 4.2.1.2). Catalysed by fumarate hydratase, class I: CE91St14_11460; fumarate hydratase subunit alpha: fumA (CE91St14_10390); fumarate hydratase subunit beta: fumA' (CE91St14_10400).
(7) (S)-Malate <=> Oxaloacetate. (S)-Malate + NAD+ <=> Oxaloacetate + NADH + H+ (R00342, EC 1.1.1.37). Catalysed by malate dehydrogenase: CE91St14_16740, CE91St14_17840.

Further reactions
- Pyruvate <=> Acetyl-CoA. 2 Reduced ferredoxin + Acetyl-CoA + CO2 + 2 H+ <=> 2 Oxidized ferredoxin + Pyruvate + CoA (R01196, EC 1.2.7.1, 1.2.7.11). Catalysed by 2-oxoglutarate/2-oxoacid ferredoxin oxidoreductase subunit alpha: CE91St14_12400, CE91St14_20140; 2-oxoglutarate/2-oxoacid ferredoxin oxidoreductase subunit beta: CE91St14_12410, CE91St14_20120; pyruvate-ferredoxin/flavodoxin oxidoreductase: CE91St14_15700.
- Oxaloacetate => Phosphoenolpyruvate. ATP + Oxaloacetate <=> ADP + Phosphoenolpyruvate + CO2 (R00341, EC 4.1.1.49). Catalysed by phosphoenolpyruvate carboxykinase (ATP): pckA (CE91St14_16630).
- Pyruvate => Oxaloacetate. ATP + Pyruvate + HCO3- <=> ADP + Orthophosphate + Oxaloacetate (R00344, EC 6.4.1.1). Catalysed by pyruvate carboxylase subunit B: CE91St14_06220.

Modules complete in this genome
- Pyruvate oxidation, pyruvate => acetyl-CoA (M00307)
